Fructose and mannose metabolism in Sneathia sanguinegens CCUG41628
Subsystem of AGORA2 Sneathia sanguinegens CCUG41628, a genome-scale metabolic model of Sneathia sanguinegens CCUG41628, version 2.01. It holds 5 reactions and 4 genes.

1. D-Fructose 1-Phosphate D-Glyceraldehyde-3-Phosphate-Lyase, EC 4.1.2.13
   D-Fructose 1-phosphate <=> Dihydroxyacetone phosphate + D-Glyceraldehyde  (cytosol)
   Genes: AWT65_RS00990

2. Hexokinase (D-Mannose:ATP), EC 2.7.1.1, 2.7.1.7
   ATP + D-Mannose => ADP + H+ + D-Mannose 6-phosphate  (cytosol)

3. Mannose-6-Phosphate Isomerase, EC 5.3.1.8
   D-Mannose 6-phosphate <=> D-Fructose 6-phosphate  (cytosol)
   Genes: AWT65_RS02480

4. Hexokinase (D-Fructose:ATP), EC 2.7.1.1, 2.7.1.4
   ATP + D-Fructose => ADP + D-Fructose 6-phosphate + H+  (cytosol)
   Genes: AWT65_RS01670

5. Mannose-1-Phosphate Guanylyltransferase (GDP), EC 2.7.7.22
   GDP + H+ + D-Mannose 1-phosphate => GDP-alpha-D-mannose(2-) + phosphate  (cytosol)
   Genes: AWT65_RS05650

Genes: AWT65_RS00990, AWT65_RS01670, AWT65_RS05650, AWT65_RS02480